Organism: Spirodela polyrhiza
Source: MapMan bin assignment (MapMan store resource 545)

Genes assigned to this bin (1):
- spipo13g0011100

MapMan bin: Cell division > meiotic recombination > meiotic crossover > RTR Holliday junction dissolution complex > helicase component RecQ4A
Identifier: 13.3.5.3.1
Parent bin: Cell division > meiotic recombination > meiotic crossover > RTR Holliday junction dissolution complex
